Organism: Methylocaldum marinum S8, genome GCF_003584645.1 (Gammaproteobacteria); 6 of 6 orthologous groups of one pathway present.

- GdhA, Glutamate dehydrogenase (COG0334; EC 1.4.1.2;EC 1.4.1.4): sS8_RS17065 (WP_119630731.1, 353 aa)
- GlnA, Glutamine synthetase (COG0174; EC 6.3.1.2): sS8_RS22515 (WP_119631734.1, 469 aa)
- GltB1, Glutamate synthase domain 1 (COG0067; EC 1.4.1.13): sS8_RS27235 (WP_119632508.1, 1543 aa)
- GltB2, Glutamate synthase domain 2 (COG0069; EC 1.4.1.13): sS8_RS27235 (WP_119632508.1, 1543 aa)
- GltB3, Glutamate synthase domain 3 (COG0070; EC 1.4.1.13): sS8_RS27235 (WP_119632508.1, 1543 aa)
- GltD, NADPH-dependent glutamate synthase small chain (COG0493; EC 1.4.1.13): sS8_RS05840 (WP_119628825.1, 546 aa), sS8_RS10645 (WP_119629626.1, 1273 aa), sS8_RS19905 (WP_232020369.1, 1306 aa), sS8_RS26745 (WP_119632424.1, 1253 aa), sS8_RS27230 (WP_119632507.1, 479 aa)

Pathway or system: Glutamine biosynthesis.
